# Aminoacyl-tRNA biosynthesis - Myxococcus sp. MxC21-1
KEGG pathway myx00970
Organism: Myxococcus sp. MxC21-1 (Prokaryotes > Bacteria > Myxococcota > Myxococcus)
Projected from a reference pathway through KEGG orthologs, so not all of it need apply to this organism.
Class: Genetic Information Processing > Translation

## Reactions
  L-Tyrosine => L-Tyrosyl-tRNA(Tyr). ATP + L-Tyrosine + tRNA(Tyr) <=> AMP + Diphosphate + L-Tyrosyl-tRNA(Tyr) (R02918, EC 6.1.1.1). Catalysed by tyrosyl-tRNA synthetase: tyrS (QEG98_15890).
  L-Alanine => L-Alanyl-tRNA. ATP + L-Alanine + tRNA(Ala) <=> AMP + Diphosphate + L-Alanyl-tRNA (R03038, EC 6.1.1.7). Catalysed by alanyl-tRNA synthetase: alaS (QEG98_31880).
  L-Arginine => L-Arginyl-tRNA(Arg). ATP + L-Arginine + tRNA(Arg) <=> AMP + Diphosphate + L-Arginyl-tRNA(Arg) (R03646, EC 6.1.1.19). Catalysed by arginyl-tRNA synthetase: argS (QEG98_17650).
  L-Asparagine => L-Asparaginyl-tRNA(Asn). ATP + L-Asparagine + tRNA(Asn) <=> AMP + Diphosphate + L-Asparaginyl-tRNA(Asn) (R03648, EC 6.1.1.22). Catalysed by asparaginyl-tRNA synthetase: asnS (QEG98_12130).
  L-Asparaginyl-tRNA(Asn) => L-Aspartyl-tRNA(Asn). L-Asparaginyl-tRNA(Asn) + L-Glutamate + Orthophosphate + ADP <=> L-Aspartyl-tRNA(Asn) + L-Glutamine + ATP + H2O (R04212, EC 6.3.5.6). Catalysed by aspartyl-tRNA(Asn)/glutamyl-tRNA(Gln) amidotransferase subunit A: gatA (QEG98_08145); aspartyl-tRNA(Asn)/glutamyl-tRNA(Gln) amidotransferase subunit B: gatB (QEG98_08150); aspartyl-tRNA(Asn)/glutamyl-tRNA(Gln) amidotransferase subunit C: gatC (QEG98_08140).
  L-Cysteine => L-Cysteinyl-tRNA(Cys). ATP + L-Cysteine + tRNA(Cys) <=> AMP + Diphosphate + L-Cysteinyl-tRNA(Cys) (R03650, EC 6.1.1.16). Catalysed by cysteinyl-tRNA synthetase: cysS (QEG98_13935); cysteinyl-tRNA synthetase, unknown class: QEG98_35160.
  L-Glutamine => Glutaminyl-tRNA. ATP + L-Glutamine + tRNA(Gln) <=> AMP + Diphosphate + Glutaminyl-tRNA (R03652, EC 6.1.1.18). Catalysed by glutaminyl-tRNA synthetase: QEG98_12480.
  Glutaminyl-tRNA => L-Glutamyl-tRNA(Gln). Glutaminyl-tRNA + L-Glutamate + Orthophosphate + ADP <=> L-Glutamyl-tRNA(Gln) + L-Glutamine + ATP + H2O (R03905, EC 6.3.5.7). Catalysed by aspartyl-tRNA(Asn)/glutamyl-tRNA(Gln) amidotransferase subunit A: gatA; aspartyl-tRNA(Asn)/glutamyl-tRNA(Gln) amidotransferase subunit B: gatB; aspartyl-tRNA(Asn)/glutamyl-tRNA(Gln) amidotransferase subunit C: gatC.
  Glycine => Glycyl-tRNA(Gly). ATP + Glycine + tRNA(Gly) <=> AMP + Diphosphate + Glycyl-tRNA(Gly) (R03654, EC 6.1.1.14). Catalysed by glycyl-tRNA synthetase alpha chain: glyQ (QEG98_16590); glycyl-tRNA synthetase beta chain: glyS (QEG98_16595).
  L-Histidine => L-Histidyl-tRNA(His). ATP + L-Histidine + tRNA(His) <=> AMP + Diphosphate + L-Histidyl-tRNA(His) (R03655, EC 6.1.1.21). Catalysed by histidyl-tRNA synthetase: hisS (QEG98_19900).
  L-Isoleucine => L-Isoleucyl-tRNA(Ile). ATP + L-Isoleucine + tRNA(Ile) <=> AMP + Diphosphate + L-Isoleucyl-tRNA(Ile) (R03656, EC 6.1.1.5). Catalysed by isoleucyl-tRNA synthetase: ileS (QEG98_34870).
  L-Leucine => L-Leucyl-tRNA. ATP + L-Leucine + tRNA(Leu) <=> AMP + Diphosphate + L-Leucyl-tRNA (R03657, EC 6.1.1.4). Catalysed by leucyl-tRNA synthetase: leuS (QEG98_21630), leuS (QEG98_25615).
  L-Lysine => L-Lysyl-tRNA. ATP + L-Lysine + tRNA(Lys) <=> AMP + Diphosphate + L-Lysyl-tRNA (R03658, EC 6.1.1.6). Catalysed by lysyl-tRNA synthetase, class II: lysS (QEG98_25540).
  L-Methionyl-tRNA + 10-Formyltetrahydrofolate <=> Tetrahydrofolate + N-Formylmethionyl-tRNA (R03940, EC 2.1.2.9). Catalysed by methionyl-tRNA formyltransferase: QEG98_04830, fmt (QEG98_07790).
  L-Phenylalanine => L-Phenylalanyl-tRNA(Phe). ATP + L-Phenylalanine + tRNA(Phe) <=> AMP + Diphosphate + L-Phenylalanyl-tRNA(Phe) (R03660, EC 6.1.1.20). Catalysed by phenylalanyl-tRNA synthetase alpha chain: pheS (QEG98_19265).
  L-Proline => L-Prolyl-tRNA(Pro). ATP + L-Proline + tRNA(Pro) <=> AMP + Diphosphate + L-Prolyl-tRNA(Pro) (R03661, EC 6.1.1.15). Catalysed by prolyl-tRNA synthetase: proS (QEG98_37160).
  L-Serine => L-Seryl-tRNA(Ser). ATP + L-Serine + tRNA(Ser) <=> AMP + Diphosphate + L-Seryl-tRNA(Ser) (R03662, EC 6.1.1.11). Catalysed by seryl-tRNA synthetase: serS (QEG98_10335).
  L-Threonine => L-Threonyl-tRNA(Thr). ATP + L-Threonine + tRNA(Thr) <=> AMP + Diphosphate + L-Threonyl-tRNA(Thr) (R03663, EC 6.1.1.3). Catalysed by threonyl-tRNA synthetase: thrS (QEG98_12420), thrS (QEG98_19250).
  L-Tryptophan => L-Tryptophanyl-tRNA(Trp). ATP + L-Tryptophan + tRNA(Trp) <=> AMP + Diphosphate + L-Tryptophanyl-tRNA(Trp) (R03664, EC 6.1.1.2). Catalysed by tryptophanyl-tRNA synthetase: trpS (QEG98_20535).
  L-Valine => L-Valyl-tRNA(Val). ATP + L-Valine + tRNA(Val) <=> AMP + Diphosphate + L-Valyl-tRNA(Val) (R03665, EC 6.1.1.9). Catalysed by valyl-tRNA synthetase: QEG98_24015.
  L-Aspartate => L-Aspartyl-tRNA(Asp). tRNA(Asp) + L-Aspartate + ATP <=> L-Aspartyl-tRNA(Asp) + Diphosphate + AMP (R05577, EC 6.1.1.12). Catalysed by aspartyl-tRNA synthetase: aspS (QEG98_25305).
  L-Glutamate => L-Glutamyl-tRNA(Glu). tRNA(Glu) + L-Glutamate + ATP <=> L-Glutamyl-tRNA(Glu) + Diphosphate + AMP (R05578, EC 6.1.1.17). Catalysed by glutamyl-tRNA synthetase: gluQRS (QEG98_07100), gltX (QEG98_14195).
  L-Serine => L-Seryl-tRNA(Sec). ATP + L-Serine + tRNA(Sec) <=> AMP + Diphosphate + L-Seryl-tRNA(Sec) (R08218, EC 6.1.1.11). Catalysed by seryl-tRNA synthetase: serS.
  L-Seryl-tRNA(Sec) => L-Selenocysteinyl-tRNA(Sec). L-Seryl-tRNA(Sec) + Selenophosphoric acid <=> L-Selenocysteinyl-tRNA(Sec) + Orthophosphate (R08219, EC 2.9.1.1). Catalysed by L-seryl-tRNA(Ser) seleniumtransferase: selA (QEG98_17930).

## Other genes on the map
  QEG98_01905: tRNA-Ala [K14218]
  QEG98_08300: tRNA-Ala [K14218]
  QEG98_19985: tRNA-Ala [K14218]
  QEG98_19990: tRNA-Ala [K14218]
  QEG98_29250: tRNA-Ala [K14218]
  QEG98_41070: tRNA-Ala [K14218]
  QEG98_02265: tRNA-Arg [K14219]
  QEG98_10320: tRNA-Arg [K14219]
  QEG98_10750: tRNA-Arg [K14219]
  QEG98_10760: tRNA-Arg [K14219]
  QEG98_18735: tRNA-Arg [K14219]
  QEG98_25895: tRNA-Arg [K14219]
  QEG98_10145: tRNA-Asn [K14220]
  QEG98_29605: tRNA-Asp [K14221]
  QEG98_29610: tRNA-Asp [K14221]
  QEG98_16310: tRNA-Cys [K14222]
  QEG98_01680: tRNA-Gln [K14223]
  QEG98_14185: tRNA-Gln [K14223]
  QEG98_14180: tRNA-Glu [K14224]
  QEG98_17090: tRNA-Glu [K14224]
  QEG98_02240: tRNA-Gly [K14225]
  QEG98_16410: tRNA-Gly [K14225]
  QEG98_24975: tRNA-Gly [K14225]
  QEG98_24980: tRNA-Gly [K14225]
  QEG98_26690: tRNA-Gly [K14225]
  QEG98_10755: tRNA-His [K14226]
  QEG98_01900: tRNA-Ile [K14227]
  QEG98_15050: tRNA-Ile [K14227]
  QEG98_25405: tRNA-Ile [K14227]
  QEG98_41075: tRNA-Ile [K14227]
  QEG98_02245: tRNA-Leu [K14228]
  QEG98_08295: tRNA-Leu [K14228]
  QEG98_10780: tRNA-Leu [K14228]
  QEG98_15035: tRNA-Leu [K14228]
  QEG98_19965: tRNA-Leu [K14228]
  QEG98_26345: tRNA-Leu [K14228]
  QEG98_27195: tRNA-Leu [K14228]
  QEG98_08310: tRNA-Lys [K14229]
  QEG98_10775: tRNA-Lys [K14229]
  QEG98_17095: tRNA-Lys [K14229]
  QEG98_19080: tRNA-Met [K14230]
  QEG98_19085: tRNA-Met [K14230]
  QEG98_19090: tRNA-Met [K14230]
  QEG98_23680: tRNA-Ile [K14230]
  QEG98_28755: tRNA-Ile [K14230]
  QEG98_04545: tRNA-Phe [K14231]
  QEG98_10745: tRNA-Pro [K14232]
  QEG98_19280: tRNA-Pro [K14232]
  QEG98_35185: tRNA-Pro [K14232]
  QEG98_10305: tRNA-Ser [K14233]
  QEG98_10310: tRNA-Ser [K14233]
  QEG98_10325: tRNA-Ser [K14233]
  QEG98_10330: tRNA-Ser [K14233]
  QEG98_16400: tRNA-Thr [K14234]
  QEG98_16415: tRNA-Thr [K14234]
  QEG98_23160: tRNA-Thr [K14234]
  QEG98_16430: tRNA-Trp [K14235]
  QEG98_16405: tRNA-Tyr [K14236]
  QEG98_18605: tRNA-Val [K14237]
  QEG98_19245: tRNA-Val [K14237]
  QEG98_29600: tRNA-Val [K14237]
  QEG98_24075: tRNA-Sec [K14238]
